One subsystem of EMBL GEMs Carnimonas nigrificans ATCC BAA 78, a genome-scale metabolic model of Carnimonas nigrificans ATCC BAA 78: 5 reactions and 3 genes.
The model file names no subsystems; reactions are grouped by the subsystem or pathway that their identifiers have in BiGG, VMH, KEGG or MetaCyc, so a group may be only a fragment of its pathway.

- CoA + H2O → 2 H+ + Pantetheine 4'-phosphate + Adenosine 3',5'-bisphosphate in the cytosol. Acyl Carrier Protein Synthase (EC 3.6.1.-), encoded by WP_084055392.1.
- 4-Amino-5-hydroxymethyl-2-methylpyrimidine + CTP → 4-Amino-2-methyl-5-phosphomethylpyrimidine + CDP + H+ in the cytosol. Hydroxymethylpyrimidine kinase (CTP), encoded by WP_025733245.1.
- 4-Amino-5-hydroxymethyl-2-methylpyrimidine + UTP → 4-Amino-2-methyl-5-phosphomethylpyrimidine + H+ + UDP in the cytosol. Hydroxymethylpyrimidine kinase (UTP), encoded by WP_025733245.1.
- 4-Amino-5-hydroxymethyl-2-methylpyrimidine + GTP → 4-Amino-2-methyl-5-phosphomethylpyrimidine + GDP + H+ in the cytosol. Hydroxymethylpyrimidine kinase (GTP), encoded by WP_025733245.1.
- D-4'-Phosphopantothenate + CTP + L-Cysteine → N-((R)-4-Phosphopantothenoyl)-L-cysteine + CDP + H+ + Phosphate in the cytosol. Phosphopantothenate-cysteine ligase (EC 6.3.2.5), encoded by WP_051464861.1.

Subsystem: Vitamins and Cofactor Biosynthesis